Organism: Ureibacillus antri. Proteins placed by automatic annotation (unreviewed entries).

Sub-pathway: CoA from (R)-pantothenate
Step 1 of 5: pantothenate kinase (EC 2.7.1.33). Genes: coaX (EK386_15700, A0A432L8G5)
  (R)-pantothenate + ATP = (R)-4'-phosphopantothenate + ADP + H(+) [RHEA:16373]
Step 4 of 5: pantetheine-phosphate adenylyltransferase (EC 2.7.7.3). Genes: coaD (EK386_03655, A0A3S0P614)
  (R)-4'-phosphopantetheine + ATP + H(+) = 3'-dephospho-CoA + diphosphate [RHEA:19801]
Step 5 of 5: dephospho-CoA kinase (EC 2.7.1.24). Genes: coaE (EK386_01870, A0A3S0P857)
  3'-dephospho-CoA + ATP = ADP + CoA + H(+) [RHEA:18245]

Pathway: coenzyme A biosynthesis (cofactor biosynthesis) in Ureibacillus antri.
